Organism: Setaria italica
Source: MapMan bin assignment (PLAZA 5.0)

T2-type RNase (7):
Seita.2G289500, Seita.2G289600, Seita.2G400700, Seita.2G400800, Seita.5G413800, Seita.5G413900, Seita.6G159400

MapMan bin: RNA processing > RNA modification > tRNA-derived fragment biogenesis
Identifier: 16.5.11
Parent bin: RNA processing > RNA modification
Child terms with annotated genes: RNA processing > RNA modification > tRNA-derived fragment biogenesis > T2-type RNase (RNS) (7)
